Organism: Aurantiacibacter spongiae. Proteins placed by automatic annotation (unreviewed entries).

Sub-pathway: L-serine from 3-phospho-D-glycerate
Step 1 of 3: phosphoglycerate dehydrogenase (EC 1.1.1.95); 2-oxoglutarate reductase (EC 1.1.1.399). Genes: EG799_03905 (A0A3N5DP38)
  (2R)-3-phosphoglycerate + NAD(+) = 3-phosphooxypyruvate + NADH + H(+) [RHEA:12641]
  (R)-2-hydroxyglutarate + NAD(+) = 2-oxoglutarate + NADH + H(+) [RHEA:49612]
Step 2 of 3: phosphoserine transaminase (EC 2.6.1.52). Genes: EG799_03910 (A0A3N5DGQ6)
  O-phospho-L-serine + 2-oxoglutarate = 3-phosphooxypyruvate + L-glutamate [RHEA:14329]
Step 3 of 3: phosphoserine phosphatase (EC 3.1.3.3). Genes: serB (EG799_01205, A0A3N5DLP5)
  O-phospho-D-serine + H2O = D-serine + phosphate [RHEA:24873]
  O-phospho-L-serine + H2O = L-serine + phosphate [RHEA:21208]

Pathway: L-serine biosynthesis (amino-acid biosynthesis) in Aurantiacibacter spongiae.
